Organism: Croceibacterium mercuriale. Proteins placed by automatic annotation (unreviewed entries).

Sub-pathway: isopentenyl diphosphate from 1-deoxy-D-xylulose 5-phosphate
Step 1 of 6: 1-deoxy-D-xylulose-5-phosphate reductoisomerase (EC 1.1.1.267). Genes: dxr (PK98_06460, A0A0B2BXG9)
  2-C-methyl-D-erythritol 4-phosphate + NADP(+) = 1-deoxy-D-xylulose 5-phosphate + NADPH + H(+) [RHEA:13717]
Step 3 of 6: 4-(cytidine 5'-diphospho)-2-C-methyl-D-erythritol kinase (EC 2.7.1.148). Genes: ispE (PK98_04130, A0A0B2C0W9)
  4-CDP-2-C-methyl-D-erythritol + ATP = 4-CDP-2-C-methyl-D-erythritol 2-phosphate + ADP + H(+) [RHEA:18437]
Step 4 of 6: 2-C-methyl-D-erythritol 2,4-cyclodiphosphate synthase (EC 4.6.1.12); 2-C-methyl-D-erythritol 4-phosphate cytidylyltransferase (EC 2.7.7.60). Genes: ispDF (PK98_04550, A0A0B2C1L7)
  4-CDP-2-C-methyl-D-erythritol 2-phosphate = 2-C-methyl-D-erythritol 2,4-cyclic diphosphate + CMP [RHEA:23864]
  2-C-methyl-D-erythritol 4-phosphate + CTP + H(+) = 4-CDP-2-C-methyl-D-erythritol + diphosphate [RHEA:13429]
Step 6 of 6: 4-hydroxy-3-methylbut-2-enyl diphosphate reductase (EC 1.17.7.4). Genes: ispH (PK98_00485, A0A0B2BUM9)
  isopentenyl diphosphate + 2 oxidized [2Fe-2S]-[ferredoxin] + H2O = (2E)-4-hydroxy-3-methylbut-2-enyl diphosphate + 2 reduced [2Fe-2S]-[ferredoxin] + 2 H(+) [RHEA:24488]
  dimethylallyl diphosphate + 2 oxidized [2Fe-2S]-[ferredoxin] + H2O = (2E)-4-hydroxy-3-methylbut-2-enyl diphosphate + 2 reduced [2Fe-2S]-[ferredoxin] + 2 H(+) [RHEA:24825]

Pathway: isopentenyl diphosphate biosynthesis via DXP pathway (isoprenoid biosynthesis) in Croceibacterium mercuriale.
